Tetrahydrofolate interconversion in Amphritea balenae

Class: One-carbon metabolism. Proteins placed by automatic annotation (unreviewed entries).

Member: glycine hydroxymethyltransferase (EC 2.1.2.1). Genes: glyA (EHS89_18800, A0A3P1SJC9), glyA (EHS89_02235, A0A3P1SW28), glyA (EHS89_02980, A0A3P1SYA7)
  (6R)-5,10-methylene-5,6,7,8-tetrahydrofolate + glycine + H2O = (6S)-5,6,7,8-tetrahydrofolate + L-serine [RHEA:15481]
Member: methylenetetrahydrofolate reductase (NADH) (EC 1.5.1.54); methylenetetrahydrofolate reductase [NAD(P)H] (EC 1.5.1.20). Genes: EHS89_19295 (A0A3P1SJQ0)
  (6S)-5-methyl-5,6,7,8-tetrahydrofolate + NAD(+) = (6R)-5,10-methylene-5,6,7,8-tetrahydrofolate + NADH + H(+) [RHEA:19821]
Member: formate--tetrahydrofolate ligase (EC 6.3.4.3). Genes: fhs (EHS89_03525, A0A3P1SYK8)
  (6S)-5,6,7,8-tetrahydrofolate + formate + ATP = (6R)-10-formyltetrahydrofolate + ADP + phosphate [RHEA:20221]
Member: methylenetetrahydrofolate dehydrogenase (NADP(+)) (EC 1.5.1.5); methenyltetrahydrofolate cyclohydrolase (EC 3.5.4.9). Genes: folD (EHS89_19315, A0A3P1SII5), folD (EHS89_10840, A0A3P1SPZ7), folD (EHS89_03345, A0A3P1SX95)
  (6R)-5,10-methylene-5,6,7,8-tetrahydrofolate + NADP(+) = (6R)-5,10-methenyltetrahydrofolate + NADPH [RHEA:22812]
  (6R)-5,10-methenyltetrahydrofolate + H2O = (6R)-10-formyltetrahydrofolate + H(+) [RHEA:23700]
Member: methenyltetrahydrofolate cyclohydrolase (EC 3.5.4.9); methylenetetrahydrofolate dehydrogenase (NADP(+)) (EC 1.5.1.5). Genes: folD (EHS89_19075, A0A3P1SJL1)
  (6R)-5,10-methenyltetrahydrofolate + H2O = (6R)-10-formyltetrahydrofolate + H(+) [RHEA:23700]
  (6R)-5,10-methylene-5,6,7,8-tetrahydrofolate + NADP(+) = (6R)-5,10-methenyltetrahydrofolate + NADPH [RHEA:22812]
